GDP-L-fucose biosynthesis via de novo pathway in Paenibacillus oryzisoli

Class: Nucleotide-sugar biosynthesis. Proteins placed by automatic annotation (unreviewed entries).

Sub-pathway: GDP-L-fucose from GDP-alpha-D-mannose
Step 2 of 2: GDP-L-fucose synthase (EC 1.1.1.271). Genes: fcl (A8708_18385, A0A198AHI2)
  GDP-beta-L-fucose + NADP(+) = GDP-4-dehydro-alpha-D-rhamnose + NADPH + H(+) [RHEA:18885]
